Isoleucine, leucine, valine biosynthesis in Hirschia baltica ATCC 49814

Genome GCF_000023785.1 (Alphaproteobacteria); 11 of 11 orthologous groups present.

- IlvA, Threonine deaminase (COG1171; EC 4.3.1.19): HBAL_RS00345 (WP_049763112.1, 408 aa), HBAL_RS09080 (WP_149037391.1, 313 aa)
- IlvB, Acetolactate synthase large subunit (COG0028; EC 2.2.1.6): HBAL_RS02335 (WP_015826319.1, 593 aa), HBAL_RS13155 (WP_015828435.1, 514 aa)
- IlvH, Acetolactate synthase small subunit (COG0440; EC 2.2.1.6): HBAL_RS02340 (WP_015826320.1, 194 aa)
- IlvC, Ketol-acid reductoisomerase (COG0059; EC 1.1.1.86): HBAL_RS02350 (WP_015826322.1, 339 aa)
- IlvD, Dihydroxyacid dehydratase (COG0129; EC 4.2.1.9): HBAL_RS05890 (WP_015827020.1, 572 aa), HBAL_RS07745 (WP_015827384.1, 611 aa)
- LeuA, Isopropylmalate synthase (COG0119; EC 2.3.3.13): HBAL_RS02390 (WP_015826330.1, 513 aa), HBAL_RS07555 (WP_015827348.1, 320 aa)
- LeuC, 3-isopropylmalate dehydratase large subunit (COG0065; EC 4.2.1.33): HBAL_RS04505 (WP_015826739.1, 466 aa), HBAL_RS07535 (WP_015827344.1, 459 aa), HBAL_RS07565 (WP_015827350.1, 482 aa), HBAL_RS07675 (WP_015827371.1, 476 aa)
- LeuD, 3-isopropylmalate dehydratase small subunit (COG0066; EC 4.2.1.33): HBAL_RS07530 (WP_015827343.1, 196 aa), HBAL_RS07570 (WP_015827351.1, 202 aa), HBAL_RS07670 (WP_015827370.1, 201 aa), HBAL_RS11615 (WP_015828135.1, 208 aa)
- IlvE, Branched-chain amino acid aminotransferase (COG0115; EC 2.6.1.42): HBAL_RS01580 (WP_012778176.1, 293 aa), HBAL_RS04225 (WP_015826683.1, 269 aa)
- AspB, Alanine aminotransferase (COG0436; EC 2.6.1.2): HBAL_RS05465 (WP_015826935.1, 403 aa), HBAL_RS09365 (WP_015827701.1, 403 aa), HBAL_RS13445 (WP_015828492.1, 395 aa)
- TyrB, Aromatic amino acid transferase (COG1448; EC 2.6.1.57): HBAL_RS13405 (WP_015828484.1, 407 aa)
